Adenosylcobalamin biosynthesis in Sphingomonas yantingensis

Class: Cofactor biosynthesis. Proteins placed by automatic annotation (unreviewed entries).

Sub-pathway: adenosylcobalamin from cob(II)yrinate a,c-diamide
Step 2 of 7: corrinoid adenosyltransferase (EC 2.5.1.17). Genes: FHR19_003448 (A0A7W9AT29)
  2 cob(II)yrinate a,c diamide + reduced [electron-transfer flavoprotein] + 2 ATP = 2 adenosylcob(III)yrinate a,c-diamide + 2 triphosphate + oxidized [electron-transfer flavoprotein] + 3 H(+) [RHEA:11528]
  2 cob(II)alamin + reduced [electron-transfer flavoprotein] + 2 ATP = 2 adenosylcob(III)alamin + 2 triphosphate + oxidized [electron-transfer flavoprotein] + 3 H(+) [RHEA:28671]
